Pathway: Porphyrin metabolism - Vibrio harveyi
KEGG pathway vhr00860
Organism: Vibrio harveyi (Prokaryotes > Bacteria > other Gammaproteobacteria > Vibrio)
The steps and any description are KEGG's general ones. This genome's genes are matched to them by orthology.
Class: Metabolism > Metabolism of cofactors and vitamins

Porphyrins are a group of chemical compounds with the backbone ring structure consisting of four linked pyrrole units. Metal complexes of porphyrins, as well as those of corrinoids with the one-carbon shorter ring structure, play important biological roles. They include iron-containing heme, magnesium-containing chlorophyll, nickel-containing coenzyme F430 and cobalt-containing cobamide (such as vitamin B12 coenzyme) as shown in this map.

## Heme biosynthesis, plants and bacteria, glutamate => heme (module M00121, complete in this genome)
Step 1: L-Glutamate => L-Glutamyl-tRNA(Glu). tRNA(Glu) + L-Glutamate + ATP <=> L-Glutamyl-tRNA(Glu) + Diphosphate + AMP (R05578, EC 6.1.1.17). Catalysed by glutamyl-tRNA synthetase: AL538_13365.
Step 2: L-Glutamyl-tRNA(Glu) => (S)-4-Amino-5-oxopentanoate. L-Glutamyl-tRNA(Glu) + NADPH + H+ <=> (S)-4-Amino-5-oxopentanoate + tRNA(Glu) + NADP+ (R04109, EC 1.2.1.70). Catalysed by glutamyl-tRNA reductase: AL538_13265.
Step 3: (S)-4-Amino-5-oxopentanoate => 5-Aminolevulinate. 5-Aminolevulinate <=> (S)-4-Amino-5-oxopentanoate (R02272, EC 5.4.3.8). Catalysed by glutamate-1-semialdehyde 2,1-aminomutase: hemL (AL538_06275).
Step 4: 5-Aminolevulinate => Porphobilinogen. 2 5-Aminolevulinate <=> Porphobilinogen + 2 H2O (R00036, EC 4.2.1.24). Catalysed by porphobilinogen synthase: AL538_10125.
Step 5: Porphobilinogen => Hydroxymethylbilane. 4 Porphobilinogen + H2O <=> Hydroxymethylbilane + 4 Ammonia (R00084, EC 2.5.1.61). Catalysed by hydroxymethylbilane synthase: AL538_09145.
Step 6: Hydroxymethylbilane => Uroporphyrinogen III. Hydroxymethylbilane <=> Uroporphyrinogen III + H2O (R03165, EC 4.2.1.75). Catalysed by uroporphyrinogen-III synthase: AL538_09150.
Step 7: Uroporphyrinogen III => Coproporphyrinogen III. Uroporphyrinogen III <=> Coproporphyrinogen III + 4 CO2 (R03197, EC 4.1.1.37). Catalysed by uroporphyrinogen decarboxylase: AL538_08625.
Step 8: Coproporphyrinogen III => Protoporphyrinogen IX. Coproporphyrinogen III + Oxygen <=> Protoporphyrinogen IX + 2 CO2 + 2 H2O (R03220, EC 1.3.3.3). Catalysed by coproporphyrinogen III oxidase: AL538_09415. Alternatively: Coproporphyrinogen III + 2 S-Adenosyl-L-methionine <=> Protoporphyrinogen IX + 2 CO2 + 2 L-Methionine + 2 5'-Deoxyadenosine (R06895, EC 1.3.98.3). Catalysed by oxygen-independent coproporphyrinogen III oxidase: hemN (AL538_10165).
Step 9: Protoporphyrinogen IX => Protoporphyrin. Protoporphyrinogen IX + 3 Quinone <=> Protoporphyrin + 3 Hydroquinone (R09489, EC 1.3.5.3). Catalysed by menaquinone-dependent protoporphyrinogen oxidase: AL538_09785.
Step 10: Protoporphyrin => Heme. Protoporphyrin + Fe2+ <=> Heme + 2 H+ (R00310, EC 4.98.1.1). Catalysed by protoporphyrin/coproporphyrin ferrochelatase: AL538_13635.

## Cobalamin biosynthesis, cobyrinate a,c-diamide => cobalamin (module M00122, complete in this genome)
Step 1: Cob(II)yrinate a,c diamide => Adenosyl cobyrinate a,c diamide. 2 ATP + 2 Cob(II)yrinate a,c diamide + [Reduced NADPH---hemoprotein reductase] <=> 2 Triphosphate + 2 Adenosyl cobyrinate a,c diamide + [Oxidized NADPH---hemoprotein reductase] (R12184, EC 2.5.1.17). Catalysed by cob(I)alamin adenosyltransferase: cobO (AL538_03955).
Step 2: Adenosyl cobyrinate a,c diamide => Adenosyl cobyrinate hexaamide. Adenosyl cobyrinate a,c diamide + 4 L-Glutamine + 4 ATP + 4 H2O <=> Adenosyl cobyrinate hexaamide + 4 L-Glutamate + 4 Orthophosphate + 4 ADP (R05225, EC 6.3.5.10). Catalysed by adenosylcobyric acid synthase: AL538_24395.
Step 3: Adenosyl cobyrinate hexaamide => Adenosyl cobinamide. ATP + Adenosyl cobyrinate hexaamide + (R)-1-Aminopropan-2-ol <=> ADP + Orthophosphate + Adenosyl cobinamide (R07302, EC 6.3.1.10). Catalysed by adenosylcobinamide-phosphate synthase: AL538_11730.
Step 4: Adenosyl cobinamide => Adenosyl cobinamide phosphate. Adenosyl cobinamide + ATP <=> Adenosyl cobinamide phosphate + ADP (R05221, EC 2.7.1.156). Catalysed by adenosylcobinamide kinase / adenosylcobinamide-phosphate guanylyltransferase: AL538_01945. Alternatively: Adenosyl cobinamide + GTP <=> Adenosyl cobinamide phosphate + GDP (R06558, EC 2.7.1.156). Catalysed by adenosylcobinamide kinase / adenosylcobinamide-phosphate guanylyltransferase: AL538_01945.
Alternative to steps 3-4: Adenosyl cobyrinate hexaamide => Adenosyl cobinamide phosphate. Adenosyl cobyrinate hexaamide + D-1-Aminopropan-2-ol O-phosphate + ATP <=> Adenosyl cobinamide phosphate + ADP + Orthophosphate (R06529, EC 6.3.1.10). Catalysed by adenosylcobinamide-phosphate synthase: AL538_11730.
Step 5: Adenosyl cobinamide phosphate => Adenosine-GDP-cobinamide. Adenosyl cobinamide phosphate + GTP <=> Adenosine-GDP-cobinamide + Diphosphate (R05222, EC 2.7.7.62). Catalysed by adenosylcobinamide kinase / adenosylcobinamide-phosphate guanylyltransferase: AL538_01945.
Step 6: New starting compound: Dimethylbenzimidazole => N1-(5-Phospho-alpha-D-ribosyl)-5,6-dimethylbenzimidazole. Nicotinate D-ribonucleotide + Dimethylbenzimidazole <=> Nicotinate + N1-(5-Phospho-alpha-D-ribosyl)-5,6-dimethylbenzimidazole + H+ (R04148, EC 2.4.2.21). Catalysed by nicotinate-nucleotide--dimethylbenzimidazole phosphoribosyltransferase: cobT (AL538_01955).
Step 7: N1-(5-Phospho-alpha-D-ribosyl)-5,6-dimethylbenzimidazole => alpha-Ribazole. N1-(5-Phospho-alpha-D-ribosyl)-5,6-dimethylbenzimidazole + H2O <=> alpha-Ribazole + Orthophosphate (R04594, EC 3.1.3.73). Catalysed by alpha-ribazole phosphatase: cobC (AL538_01940).
Step 8: Adenosine-GDP-cobinamide + alpha-Ribazole => Cobamide coenzyme. Cobamide coenzyme + GMP <=> Adenosine-GDP-cobinamide + alpha-Ribazole (R05223, EC 2.7.8.26). Catalysed by adenosylcobinamide-GDP ribazoletransferase: AL538_01950.

## Siroheme biosynthesis, glutamyl-tRNA => siroheme (module M00846, partly present)
Step 1: L-Glutamyl-tRNA(Glu) => (S)-4-Amino-5-oxopentanoate. Reaction R04109 (AL538_13265), as in step 2 of module M00121.
Step 2: (S)-4-Amino-5-oxopentanoate => 5-Aminolevulinate. Reaction R02272 (hemL), as in step 3 of module M00121.
Step 3: 5-Aminolevulinate => Porphobilinogen. Reaction R00036 (AL538_10125), as in step 4 of module M00121.
Step 4: Porphobilinogen => Hydroxymethylbilane. Reaction R00084 (AL538_09145), as in step 5 of module M00121.
Step 5: Hydroxymethylbilane => Uroporphyrinogen III. Reaction R03165 (AL538_09150), as in step 6 of module M00121.
Step 6: Uroporphyrinogen III => Precorrin 2. 2 S-Adenosyl-L-methionine + Uroporphyrinogen III <=> 2 S-Adenosyl-L-homocysteine + Precorrin 2 (R03194, EC 2.1.1.107). Catalysed by uroporphyrin-III C-methyltransferase: cobA (AL538_24620), cobA (AL538_25220), cobA (AL538_11000), cobA (AL538_20145); uroporphyrin-III C-methyltransferase: AL538_09155.
Step 7: Precorrin 2 => Sirohydrochlorin. Precorrin 2 + NAD+ <=> Sirohydrochlorin + NADH + H+ (R03947, EC 1.3.1.76). Catalysed by precorrin-2 dehydrogenase: AL538_00945.
Step 8: Sirohydrochlorin => Siroheme. Reaction R02864. No gene is listed for this step.

## Further reactions
Coproporphyrin III => Fe-coproporphyrin III. Fe-coproporphyrin III + 2 H+ <=> Coproporphyrin III + Fe2+ (R11329, EC 4.99.1.9). Catalysed by protoporphyrin/coproporphyrin ferrochelatase: AL538_13635.
Cob(I)yrinate a,c diamide => Adenosyl cobyrinate a,c diamide. Cob(I)yrinate a,c diamide + ATP <=> Adenosyl cobyrinate a,c diamide + Triphosphate (R05220, EC 2.5.1.17). Catalysed by cob(I)alamin adenosyltransferase: cobO.
Uroporphyrinogen I => Coproporphyrinogen I. Uroporphyrinogen I <=> Coproporphyrinogen I + 4 CO2 (R04972, EC 4.1.1.37). Catalysed by uroporphyrinogen decarboxylase: AL538_08625.
Fe2+ => Fe3+. Oxygen + 4 Fe2+ + 4 H+ <=> 4 Fe3+ + 2 H2O (R00078, EC 1.16.3.1). Catalysed by bacterioferritin: bfr (AL538_07875).
Heme => Heme O. Heme + H2O + trans,trans-Farnesyl diphosphate <=> Heme O + Diphosphate (R07411, EC 2.5.1.141). Catalysed by heme o synthase: AL538_23720, AL538_26170.
Heme O => Heme A. Heme O + H2O + 2 Acceptor <=> Heme A + 2 Reduced acceptor (R07412, EC 1.17.99.9). Catalysed by heme a synthase: AL538_26175.
Heme => Biliverdin-IX-delta + Fe2+. Heme + 3 Reduced acceptor + 3 Oxygen <=> Biliverdin-IX-delta + CO + Fe2+ + 3 Acceptor + 3 H2O (R11816, EC 1.14.99.58). Catalysed by heme oxygenase (biliverdin-IX-beta and delta-forming): hutZ (AL538_26535).
Heme => Biliverdin-IX-beta + Fe2+. Heme + 3 Reduced acceptor + 3 Oxygen <=> Biliverdin-IX-beta + CO + Fe2+ + 3 Acceptor + 3 H2O (R11817, EC 1.14.99.58). Catalysed by heme oxygenase (biliverdin-IX-beta and delta-forming): hutZ.
Cob(I)alamin => Cobamide coenzyme. ATP + Cob(I)alamin <=> Triphosphate + Cobamide coenzyme (R01492, EC 2.5.1.17). Catalysed by cob(I)alamin adenosyltransferase: cobO.
Cobinamide => Adenosyl cobinamide. ATP + Cobinamide <=> Triphosphate + Adenosyl cobinamide (R07268, EC 2.5.1.17). Catalysed by cob(I)alamin adenosyltransferase: cobO.

## Modules complete in this genome
Heme biosynthesis, plants and bacteria, glutamate => heme (M00121)
Cobalamin biosynthesis, cobyrinate a,c-diamide => cobalamin (M00122)
